One subsystem of EMBL GEMs Bacillus aquimaris TF 12 TF12, a genome-scale metabolic model of Bacillus aquimaris TF 12 TF12: 6 reactions and 4 genes.
The model file names no subsystems; reactions are grouped by the subsystem or pathway that their identifiers have in BiGG, VMH, KEGG or MetaCyc, so a group may be only a fragment of its pathway.

1. Lysine oxygenase, EC 1.13.12.2
   L-Lysine + O2 → CO2 + H+ + H2O + 5-Aminopentanamide  (cytosol)

2. APENTAMAH, EC 3.5.1.30
   H2O + 5-Aminopentanamide → 5-Aminopentanoate + Ammonia  (cytosol)
   Genes: WP_064092335.1

3. 5-aminopentanoate:2-oxoglutarate aminotransferase, EC 2.6.1.48
   2-Oxoglutarate + 5-Aminopentanoate ⇌ L-Glutamate + 5-Oxopentanoate  (cytosol)
   Genes: WP_064094047.1

4. Glutarate-semialdehyde:NAD+ oxidoreductase, EC 1.2.1.20
   H2O + NAD+ + 5-Oxopentanoate → 2 H+ + NADH + Glutarate  (cytosol)
   Genes: WP_032088076.1 or WP_064091342.1

5. Glutaryl-CoA synthetase, EC 6.2.1.6
   ATP + CoA + Glutarate → ADP + Phosphate + Glutaryl-CoA  (cytosol)

6. Glutaryl-CoA dehydrogenase (citosol), EC 1.3.99.7
   FAD + H+ + Glutaryl-CoA → Crotonoyl-CoA + CO2 + FADH2  (cytosol)

Genes: WP_064092335.1, WP_064094047.1, WP_032088076.1, WP_064091342.1

Subsystem: Lysine metabolism